Nitrate reduction (assimilation) in Actinomadura rayongensis

Class: Nitrogen metabolism. Proteins placed by automatic annotation (unreviewed entries).

Member: assimilatory sulfite reductase (ferredoxin) (EC 1.8.7.1). Genes: nirB (GQ466_24380, A0A6I4WBZ0)
  hydrogen sulfide + 6 oxidized [2Fe-2S]-[ferredoxin] + 3 H2O = sulfite + 6 reduced [2Fe-2S]-[ferredoxin] + 7 H(+) [RHEA:23132]
